EMBL GEMs Actinomyces vaccimaxillae DSM 15804: Threonine and Lysine Metabolism
Organism: Actinomyces vaccimaxillae DSM 15804
12 reactions and 12 genes.
The model file names no subsystems; reactions are grouped by the subsystem or pathway that their identifiers have in BiGG, VMH, KEGG or MetaCyc, so a group may be only a fragment of its pathway.

reaction | equation | compartment | EC | gene rule | PMID
Aspartate kinase | L-Aspartate + ATP <-> 4-Phospho-L-aspartate + ADP | cytosol | 2.7.2.4 | WP_022867309.1 | -
Aspartate-semialdehyde dehydrogenase | L-Aspartate 4-semialdehyde + NADP+ + Phosphate <-> 4-Phospho-L-aspartate + H+ + NADPH | cytosol | 1.2.1.11 | WP_022867310.1 | -
Homoserine dehydrogenase (NADPH) | L-Homoserine + NADP+ <-> L-Aspartate 4-semialdehyde + H+ + NADPH | cytosol | 1.1.1.3 | WP_022868286.1 | -
Dihydrodipicolinate synthase | L-Aspartate 4-semialdehyde + Pyruvate -> 2,3-Dihydrodipicolinate + H+ + 2 H2O | cytosol | - | WP_022868508.1 or WP_026459406.1 | -
Dihydrodipicolinate reductase (NADPH) | 2,3-Dihydrodipicolinate + H+ + NADPH -> NADP+ + 2,3,4,5-Tetrahydrodipicolinate | cytosol | 1.3.1.26 | WP_022868075.1 | -
Tetrahydrodipicolinate succinylase | H2O + Succinyl-CoA + 2,3,4,5-Tetrahydrodipicolinate -> CoA + N-Succinyl-2-L-amino-6-oxoheptanedioate | cytosol | 2.3.1.117 | WP_022867676.1 or WP_022867688.1 | -
Succinyldiaminopimelate transaminase | 2-Oxoglutarate + N-Succinyl-LL-2,6-diaminoheptanedioate <-> L-Glutamate + N-Succinyl-2-L-amino-6-oxoheptanedioate | cytosol | 2.6.1.17 | WP_022867674.1 | -
Homoserine kinase | ATP + L-Homoserine -> ADP + H+ + O-Phospho-L-homoserine | cytosol | 2.7.1.39 | WP_040434737.1 | -
Threonine synthase | H2O + O-Phospho-L-homoserine -> Phosphate + L-Threonine | cytosol | 4.2.3.1 | WP_022869135.1 | -
Succinyl-diaminopimelate desuccinylase | H2O + N-Succinyl-LL-2,6-diaminoheptanedioate -> LL-2,6-Diaminoheptanedioate + Succinate | cytosol | 3.5.1.18 | - | -
Diaminopimelate epimerase | LL-2,6-Diaminoheptanedioate <-> Meso-2,6-Diaminoheptanedioate | cytosol | 5.1.1.7 | - | -
Diaminopimelate decarboxylase | Meso-2,6-Diaminoheptanedioate + H+ -> CO2 + L-Lysine | cytosol | 4.1.1.20 | WP_022868153.1 | -